glysoja_024670 targets
Glycine soja, PlantRegMap

Method: promoter scan with the factor's binding motif, no further support

Genes with the motif in their promoter (356):
glysoja_031232, glysoja_022674, glysoja_031778, glysoja_046666, glysoja_005477, glysoja_032718, glysoja_036506, glysoja_024099, glysoja_000598, glysoja_026344, glysoja_045724, glysoja_008149, glysoja_042769, glysoja_047852, glysoja_012320, glysoja_014086, glysoja_012811, glysoja_029511, glysoja_031389, glysoja_014190, glysoja_003023, glysoja_024252, glysoja_048029, glysoja_045332, glysoja_005408,
glysoja_032217, glysoja_036362, glysoja_017845, glysoja_006709, glysoja_015679, glysoja_050369, glysoja_034407, glysoja_018193, glysoja_026718, glysoja_043216, glysoja_046996, glysoja_001745, glysoja_047683, glysoja_000436, glysoja_016778, glysoja_045191, glysoja_020512, glysoja_019585, glysoja_045198, glysoja_019830, glysoja_034147, glysoja_001857, glysoja_044328, glysoja_001367, glysoja_009063,
glysoja_015144, glysoja_004127, glysoja_029374, glysoja_036869, glysoja_017260, glysoja_012450, glysoja_027893, glysoja_018832, glysoja_011469, glysoja_031689, glysoja_010192, glysoja_027377, glysoja_010001, glysoja_002882, glysoja_045010, glysoja_043256, glysoja_031060, glysoja_027394, glysoja_032647, glysoja_003991, glysoja_010932, glysoja_020089, glysoja_045487, glysoja_021505, glysoja_008572,
glysoja_014114, glysoja_032108, glysoja_046431, glysoja_036734, glysoja_000857, glysoja_010998, glysoja_041146, glysoja_014403, glysoja_042105, glysoja_011769, glysoja_007691, glysoja_035109, glysoja_009475, glysoja_032162, glysoja_014106, glysoja_026434, glysoja_045962, glysoja_005686, glysoja_031254, glysoja_008406, glysoja_041627, glysoja_037929, glysoja_036616, glysoja_021103, glysoja_005265,
glysoja_006165, glysoja_008757, glysoja_011080, glysoja_036703, glysoja_045961, glysoja_042454, glysoja_049849, glysoja_030523, glysoja_027429, glysoja_004716, glysoja_013406, glysoja_021632, glysoja_021506, glysoja_013571, glysoja_014484, glysoja_028097, glysoja_031005, glysoja_041400, glysoja_049197, glysoja_044251, glysoja_032987, glysoja_001997, glysoja_036720, glysoja_021993, glysoja_008311,
glysoja_014861, glysoja_011200, glysoja_042328, glysoja_008568, glysoja_013238, glysoja_040511, glysoja_027493, glysoja_045851, glysoja_001450, glysoja_017910, glysoja_021744, glysoja_020992, glysoja_029121, glysoja_037954, glysoja_026559, glysoja_018258, glysoja_003733, glysoja_004285, glysoja_014901, glysoja_010364, glysoja_023406, glysoja_036623, glysoja_001298, glysoja_012440, glysoja_010384,
glysoja_036798, glysoja_031443, glysoja_028254, glysoja_043126, glysoja_047718, glysoja_011327, glysoja_014402, glysoja_030321, glysoja_017590, glysoja_034920, glysoja_029904, glysoja_044755, glysoja_050003, glysoja_003685, glysoja_011879, glysoja_013261, glysoja_012280, glysoja_038718, glysoja_045203, glysoja_031525, glysoja_028519, glysoja_037876, glysoja_047156, glysoja_023073, glysoja_011895,
glysoja_047255, glysoja_045054, glysoja_005427, glysoja_011561, glysoja_022569, glysoja_042103, glysoja_043620, glysoja_015174, glysoja_040892, glysoja_035364, glysoja_014290, glysoja_017067, glysoja_042488, glysoja_007918, glysoja_038439, glysoja_022651, glysoja_019826, glysoja_044955, glysoja_038258, glysoja_032838, glysoja_007544, glysoja_002980, glysoja_013968, glysoja_019522, glysoja_020020,
glysoja_018516, glysoja_026345, glysoja_009936, glysoja_045036, glysoja_002486, glysoja_006422, glysoja_044405, glysoja_029832, glysoja_014406, glysoja_017323, glysoja_041955, glysoja_046052, glysoja_049260, glysoja_037568, glysoja_014676, glysoja_029099, glysoja_013645, glysoja_046703, glysoja_019192, glysoja_040686, glysoja_021325, glysoja_011732, glysoja_005772, glysoja_035227, glysoja_012136,
glysoja_041209, glysoja_023058, glysoja_019995, glysoja_023709, glysoja_017234, glysoja_009858, glysoja_018460, glysoja_046755, glysoja_024544, glysoja_006980, glysoja_033181, glysoja_029055, glysoja_025321, glysoja_034424, glysoja_004654, glysoja_013863, glysoja_026606, glysoja_049160, glysoja_009805, glysoja_027607, glysoja_017339, glysoja_002592, glysoja_050343, glysoja_019149, glysoja_028831,
glysoja_027981, glysoja_012216, glysoja_042742, glysoja_036540, glysoja_005171, glysoja_027344, glysoja_036223, glysoja_012846, glysoja_043258, glysoja_008533, glysoja_026725, glysoja_040562, glysoja_021912, glysoja_024581, glysoja_044195, glysoja_044504, glysoja_034353, glysoja_026223, glysoja_040192, glysoja_019450, glysoja_001613, glysoja_045649, glysoja_002832, glysoja_027459, glysoja_007593,
glysoja_005237, glysoja_015239, glysoja_027257, glysoja_011773, glysoja_039468, glysoja_038507, glysoja_044505, glysoja_011368, glysoja_011740, glysoja_015635, glysoja_031650, glysoja_003523, glysoja_020919, glysoja_024740, glysoja_018971, glysoja_010693, glysoja_037670, glysoja_009124, glysoja_023394, glysoja_003139, glysoja_024991, glysoja_047176, glysoja_040178, glysoja_010204, glysoja_014813,
glysoja_005583, glysoja_008431, glysoja_007621, glysoja_016519, glysoja_017599, glysoja_036815, glysoja_043662, glysoja_003237, glysoja_046123, glysoja_020981, glysoja_041672, glysoja_027783, glysoja_034227, glysoja_007790, glysoja_011326, glysoja_027969, glysoja_013790, glysoja_021876, glysoja_002018, glysoja_014117, glysoja_034425, glysoja_001945, glysoja_027780, glysoja_019349, glysoja_029943,
glysoja_003238, glysoja_016732, glysoja_026479, glysoja_018842, glysoja_050341, glysoja_030980, glysoja_006947, glysoja_025710, glysoja_026430, glysoja_046941, glysoja_006117, glysoja_047614, glysoja_049810, glysoja_021392, glysoja_030029, glysoja_004871, glysoja_010060, glysoja_027709, glysoja_014836, glysoja_001066, glysoja_038632, glysoja_036443, glysoja_018341, glysoja_012779, glysoja_027044,
glysoja_048587, glysoja_047054, glysoja_031088, glysoja_030528, glysoja_038754, glysoja_045616
